Organism: Natrinema hispanicum. Proteins placed by automatic annotation (unreviewed entries).

Sub-pathway: UDP-alpha-D-glucuronate from UDP-alpha-D-glucose
Step 1 of 1: UDP-glucose 6-dehydrogenase (EC 1.1.1.22). Genes: SAMN04488694_1025 (A0A1H9ZLA4), SAMN04488694_1527 (A0A1I0JNF4)
  UDP-alpha-D-glucose + 2 NAD(+) + H2O = UDP-alpha-D-glucuronate + 2 NADH + 3 H(+) [RHEA:23596]

Pathway: UDP-alpha-D-glucuronate biosynthesis (nucleotide-sugar biosynthesis) in Natrinema hispanicum.
